Citrate cycle (TCA cycle) in unclassified Eggerthella (metagenomic species pangenome msp_0940)
Subsystem of Gut microbiome atlas model msp_0940, a genome-scale metabolic model of unclassified Eggerthella (metagenomic species pangenome msp_0940). It holds 7 reactions.
The model file names no subsystems; reactions are grouped by the subsystem or pathway that their identifiers have in BiGG, VMH, KEGG or MetaCyc, so a group may be only a fragment of its pathway.

1. (S)-malate:NAD+ oxidoreductase (rxn00248), EC 1.1.1.37
   NAD + L-Malate <-> NADH + Oxaloacetate + H+  (cytosol)

2. Citrate oxaloacetate-lyase ((pro-3S)-CH2COO- -> acetyl-CoA) (rxn00256), EC 2.3.3.1, 2.3.3.3, 4.1.3.7
   H2O + Acetyl-CoA + Oxaloacetate -> CoA + H+ + Citrate  (cytosol)

3. citrate hydro-lyase (rxn00974), EC 4.2.1.3, 4.2.1.4
   Citrate <-> H2O + cis-Aconitate  (cytosol)

4. isocitrate hydro-lyase (rxn01388), EC 4.2.1.3
   Isocitrate <-> H2O + cis-Aconitate  (cytosol)

5. Isocitrate:NAD+ oxidoreductase (decarboxylating) (rxn00505), EC 1.1.1.41, 1.1.1.286
   NAD + Isocitrate -> NADH + CO2 + 2-Oxoglutarate  (cytosol)

6. (S)-Malate hydro-lyase (rxn00799), EC 4.2.1.2
   L-Malate <-> H2O + Fumarate  (cytosol)

7. Succinate:ubiquinone oxidoreductase (rxn06109), EC 1.3.5.1
   Succinate + Q <-> Fumarate + QH2  (cytosol)